Pathway: Alanine, aspartate and glutamate metabolism - Scrofimicrobium appendicitidis
KEGG pathway sapp00250
Organism: Scrofimicrobium appendicitidis (Prokaryotes > Bacteria > Actinomycetota > Scrofimicrobium)
Derived from the reference map by orthology, which does not show that the pathway is active here.
Only part of this genome's gene assignments is listed here.
Class: Metabolism > Amino acid metabolism

## Reactions
4-Aminobutanoate <=> Succinate semialdehyde. 4-Aminobutanoate + 2-Oxoglutarate <=> Succinate semialdehyde + L-Glutamate (R01648, EC 2.6.1.19). Catalysed by 4-aminobutyrate aminotransferase / (S)-3-amino-2-methylpropionate transaminase / 5-aminovalerate transaminase: gabT (SAC06_09225).
L-Glutamate <=> Ammonia + 2-Oxoglutarate. L-Glutamate + NADP+ + H2O <=> 2-Oxoglutarate + Ammonia + NADPH + H+ (R00248, EC 1.4.1.4). Catalysed by glutamate dehydrogenase (NADP+): gdhA (SAC06_01330).
L-Glutamate => L-Glutamine. ATP + L-Glutamate + Ammonia <=> ADP + Orthophosphate + L-Glutamine (R00253, EC 6.3.1.2). Catalysed by glutamine synthetase: SAC06_04820.
L-Glutamine => Ammonia + L-Glutamate. L-Glutamine + H2O <=> L-Glutamate + Ammonia (R00256, EC 3.5.1.2). Catalysed by glutaminase: glsA (SAC06_01915).
L-Glutamine => D-Glucosamine 6-phosphate. L-Glutamine + D-Fructose 6-phosphate <=> L-Glutamate + D-Glucosamine 6-phosphate (R00768, EC 2.6.1.16). Catalysed by glutamine---fructose-6-phosphate transaminase (isomerizing): glmS (SAC06_04315).
L-Glutamine => 5-Phosphoribosylamine. 5-Phosphoribosylamine + Diphosphate + L-Glutamate <=> L-Glutamine + 5-Phospho-alpha-D-ribose 1-diphosphate + H2O (R01072, EC 2.4.2.14). Catalysed by amidophosphoribosyltransferase: purF (SAC06_04560).
Pyruvate => L-Alanine. L-Alanine + NAD+ + H2O <=> Pyruvate + Ammonia + NADH + H+ (R00396, EC 1.4.1.1). Catalysed by alanine dehydrogenase: ald (SAC06_06540).
L-Aspartate => Fumarate. L-Aspartate <=> Fumarate + Ammonia (R00490, EC 4.3.1.1). Catalysed by aspartate ammonia-lyase: aspA (SAC06_04235).
N6-(1,2-Dicarboxyethyl)-AMP => Fumarate. N6-(1,2-Dicarboxyethyl)-AMP <=> Fumarate + AMP (R01083, EC 4.3.2.2). Catalysed by adenylosuccinate lyase: purB (SAC06_00620).
L-Aspartate => N-Carbamoyl-L-aspartate. Carbamoyl phosphate + L-Aspartate <=> Orthophosphate + N-Carbamoyl-L-aspartate (R01397, EC 2.1.3.2). Catalysed by aspartate carbamoyltransferase catalytic subunit: pyrB (SAC06_10050).
N-(L-Arginino)succinate => Fumarate. N-(L-Arginino)succinate <=> Fumarate + L-Arginine (R01086, EC 4.3.2.1). Catalysed by argininosuccinate lyase: argH (SAC06_04670).
